MapMan bin: Cell cycle organisation > cytokinesis > phragmoplast microtubule organization > protein kinase (RUK)
Species: Anthoceros agrestis
Database: MapMan bin assignment (PLAZA 5.0)
Identifier: 13.4.3.3
Parent bin: Cell cycle organisation > cytokinesis > phragmoplast microtubule organization

Genes assigned to this bin (1):
- AagrBONN_evm.TU.Sc2ySwM_117.2942
